One subsystem of Path2Models BMID000000141470, a genome-scale metabolic model of Gibberella zeae (strain PH-1 / ATCC MYA-4620 / FGSC 9075 / NRRL 31084): 17 reactions and 21 genes.
The model assigns no subsystems; reactions are grouped by the KEGG pathway of their KEGG reaction, so a group may be only a fragment of its pathway. Arrows are two-way because the pipeline did not curate directions.

1. pyruvate:pyruvate acetaldehydetransferase (decarboxylating), EC 2.2.1.6, 4.1.3.18
   H(+) + 2 pyruvate ⇌ CO(2) + 2-acetyllactate  (intracellular)
   Genes: FG01086_1 or FG06282_1
   KEGG R00006, R00226

2. 2,3-Dihydroxy-3-methylbutanoate:NADP+ oxidoreductase (isomerizing), EC 1.1.1.86
   H(+) + 2-acetyllactate + NADPH ⇌ NADP(+) + 2,3-dihydroxy-3-methylbutanoate  (intracellular)
   Genes: FG10118_1
   KEGG R03051, R04439

3. 2,3-Dihydroxy-3-methylbutanoate hydro-lyase, EC 4.2.1.9
   2,3-dihydroxy-3-methylbutanoate ⇌ H2O + 3-methyl-2-oxobutanoate  (intracellular)
   Genes: FG02056_1 or FG02717_1 or FG06517_1
   KEGG R01209, R04441

4. L-Valine:2-oxoglutarate aminotransferase, EC 2.6.1.42, 2.6.1.6
   3-methyl-2-oxobutanoate + L-glutamate ⇌ L-valine zwitterion + 2-oxoglutarate  (intracellular)
   Genes: FG00109_1 or FG04570_1 or FG05696_1 or FG09512_1
   KEGG R01214

5. 5,10-Methylenetetrahydrofolate:3-methyl-2-oxobutanoate hydroxymethyltransferase, EC 2.1.2.11
   (6R)-5,10-methylenetetrahydrofolate + H2O + 3-methyl-2-oxobutanoate ⇌ (6S)-5,6,7,8-tetrahydrofolate + 2-dehydropantoate  (intracellular)
   Genes: FG09312_1
   KEGG R01226

6. (R)-Pantoate:NADP+ 2-oxidoreductase, EC 1.1.1.169
   H(+) + NADPH + 2-dehydropantoate ⇌ NADP(+) + (R)-pantoate  (intracellular)
   Genes: FG02539_1 or FG03952_1
   KEGG R02472

7. (R)-Pantoate:beta-alanine ligase (AMP-forming), EC 6.3.2.1
   H(+) + diphosphate(3-) + AMP + (R)-pantothenate ⇌ beta-alanine zwitterion + ATP + (R)-pantoate  (intracellular)
   Genes: FG04187_1
   KEGG R02473

8. L-aspartate 1-carboxy-lyase (beta-alanine-forming), EC 4.1.1.11, 4.1.1.15
   H(+) + L-aspartate(1-) ⇌ CO(2) + beta-alanine zwitterion  (intracellular)
   Genes: FG01572_1 or FG07023_1
   KEGG R00489

9. Pantothenate amidohydrolase, EC 3.5.1.22
   H2O + (R)-pantothenate ⇌ beta-alanine zwitterion + (R)-pantoate  (intracellular)
   Genes: FG04187_1
   KEGG R02474

10. N-[(R)-4'-Phosphopantothenoyl]-L-cysteine carboxy-lyase, EC 4.1.1.36
   H(+) + N-[(R)-4-phosphonatopantothenoyl]-L-cysteinate ⇌ CO(2) + D-pantetheine 4'-phosphate  (intracellular)
   Genes: FG04568_1
   KEGG R03269

11. ATP:pantothenate 4'-phosphotransferase, EC 2.7.1.33, 2.7.1.34
   H(+) + D-pantetheine 4'-phosphate + ADP ⇌ pantetheine + ATP  (intracellular)
   Genes: FG08680_1
   KEGG R02971

12. ATP:dephospho-CoA 3'-phosphotransferase, EC 2.7.1.24
   H(+) + CoA + ADP ⇌ ATP + 3'-dephospho-CoA(2-)  (intracellular)
   Genes: FG05575_1
   KEGG R00130

13. CoA:apo-[acyl-carrier-protein] pantetheinephosphotransferase, EC 2.7.8.-, 2.7.8.7
   CoA + apo-[acyl-carrier protein] ⇌ adenosine 3',5'-bisphosphate + holo-[acyl-carrier protein]  (intracellular)
   Genes: FG08779_1
   KEGG R01625

14. ATP:pantothenate 4'-phosphotransferase, EC 2.7.1.33
   H(+) + N-[(R)-4-phosphonatopantothenoyl]-L-cysteinate + ADP ⇌ ATP + N-[(R)-pantothenoyl]-L-cysteinate  (intracellular)
   Genes: FG08680_1
   KEGG R04391

15. (R)-4'-Phosphopantothenate:L-cysteine ligase, EC 6.3.2.5
   H(+) + diphosphate(3-) + AMP + N-[(R)-4-phosphonatopantothenoyl]-L-cysteinate ⇌ ATP + (R)-4'-phosphopantothenate + L-cysteine zwitterion  (intracellular)
   Genes: FG08803_1
   KEGG R04230

16. (R)-4'-Phosphopantothenate:L-cysteine ligase, EC 6.3.2.5
   (R)-4'-phosphopantothenate + L-cysteine zwitterion + CTP(3-) ⇌ H(+) + diphosphate(3-) + CMP + N-[(R)-4-phosphonatopantothenoyl]-L-cysteinate  (intracellular)
   Genes: FG08803_1
   KEGG R04231

17. ATP:pantothenate 4'-phosphotransferase, EC 2.7.1.33
   H(+) + (R)-4'-phosphopantothenate + ADP ⇌ ATP + (R)-pantothenate  (intracellular)
   Genes: FG08680_1
   KEGG R03018

Genes: FG00109_1, FG04570_1, FG05696_1, FG09512_1, FG02056_1, FG02717_1, FG06517_1, FG01086_1, FG06282_1, FG04187_1, FG01572_1, FG07023_1, FG05575_1, FG08680_1, FG04568_1, FG08803_1, FG02539_1, FG03952_1, FG09312_1, FG10118_1, FG08779_1

Subsystem: Pantothenate and CoA biosynthesis